Organism: Ketobacter alkanivorans. Proteins placed by automatic annotation (unreviewed entries).

Sub-pathway: protoheme from protoporphyrin-IX
Step 1 of 1: protoporphyrin ferrochelatase (EC 4.98.1.1); coproporphyrin ferrochelatase (EC 4.99.1.9). Genes: hemH (Kalk_04210, A0A2K9LRD2)
  heme b + 2 H(+) = protoporphyrin IX + Fe(2+) [RHEA:22584]
  Fe-coproporphyrin III + 2 H(+) = coproporphyrin III + Fe(2+) [RHEA:49572]

Not placed at a step:
Other members. Genes: Kalk_09135 (A0A2K9LJN3)

Pathway: protoheme biosynthesis (porphyrin-containing compound metabolism) in Ketobacter alkanivorans.
